Oxalate degradation in Bradyrhizobium cytisi

Class: Metabolic intermediate degradation. Proteins placed by automatic annotation (unreviewed entries).

Sub-pathway: CO(2) and formate from oxalate
Step 1 of 2: formyl-CoA transferase (EC 2.8.3.16). Genes: frc (FXB38_30390, A0A5S4WAY9)
  formyl-CoA + oxalate = oxalyl-CoA + formate [RHEA:16545]
